L-threonine degradation via oxydo-reductase pathway in Aliidiomarina haloalkalitolerans

Class: Amino-acid degradation. Proteins placed by automatic annotation (unreviewed entries).

Sub-pathway: glycine from L-threonine
Step 1 of 2: L-threonine 3-dehydrogenase (EC 1.1.1.103). Genes: tdh (CWE06_04510, A0A432VVF3)
  L-threonine + NAD(+) = (2S)-2-amino-3-oxobutanoate + NADH + H(+) [RHEA:13161]
Step 2 of 2: glycine C-acetyltransferase (EC 2.3.1.29). Genes: kbl (CWE06_04505, A0A432VVJ4)
  glycine + acetyl-CoA = (2S)-2-amino-3-oxobutanoate + CoA [RHEA:20736]
